Organism: Hwangdonia SCSIO 19198, genome GCF_032814565.1 (Bacteroidota); 10 of 16 orthologous groups of one pathway present.

- RsmA, 16S rRNA A1518 and A1519 N6-dimethyltransferase RsmA/KsgA/DIM1 (COG0030; EC 2.1.1.182): RNZ46_RS07435 (WP_316984748.1, 264 aa)
- RsmB, 16S rRNA C967 or C1407 C5-methylase, RsmB/RsmF family (COG0144; EC 2.1.1.176): RNZ46_RS02930 (WP_316983898.1, 404 aa)
- RsmD, 16S rRNA G966 N2-methylase RsmD (COG0742; EC 2.1.1.171): RNZ46_RS13840 (WP_316982757.1, 179 aa)
- RsmE, 16S rRNA U1498 N3-methylase RsmE (COG1385; EC 2.1.1.193): RNZ46_RS16085 (WP_316983193.1, 239 aa)
- RsmG, 16S rRNA G527 N7-methylase RsmG (COG0357; EC 2.1.1.170): RNZ46_RS09975 (WP_316982059.1, 209 aa)
- RmsH, 16S rRNA C1402 N4-methylase RsmH (COG0275; EC 2.1.1.199): RNZ46_RS03720 (WP_316984039.1, 298 aa)
- RsmI, 16S rRNA C1402 (ribose-2'-O) methylase RsmI (COG0313; EC 2.1.1.198): RNZ46_RS00020 (WP_316983350.1, 238 aa), RNZ46_RS07545 (WP_316984768.1, 223 aa)
- RimM, 16S rRNA maturation factor RimM (COG0806): RNZ46_RS05260 (WP_316984330.1, 176 aa)
- RsuA, 16S rRNA U516 or 23S rRNA U2605 pseudouridylate synthase RsuA (COG1187; EC 5.4.99.19): RNZ46_RS04510 (WP_316984185.1, 280 aa), RNZ46_RS10960 (WP_316982243.1, 196 aa), RNZ46_RS13125 (WP_316982621.1, 251 aa)
- YbeY, 16S rRNA maturation RNase YbeY (COG0319): RNZ46_RS07100 (WP_316984682.1, 138 aa)
Not found in this genome: RsmC (COG2813), IMP4 (COG2136), Nop10 (COG2260), Tsr3 (COG2042), GAR1 (COG3277), RlmE (COG0293)

Pathway or system: 16S rRNA modification.
